Pathway: Chloroalkane and chloroalkene degradation - Defluviicoccus vanus
KEGG pathway dvn00625
Organism: Defluviicoccus vanus (Prokaryotes > Bacteria > Alphaproteobacteria > Defluviicoccus)
The steps and any description are KEGG's general ones. This genome's genes are matched to them by orthology.
Class: Metabolism > Xenobiotics biodegradation and metabolism

[Reactions]
Formaldehyde => Formate. 2 Formaldehyde + H2O <=> Formate + Methanol (R00614, EC 1.2.98.1). Catalysed by formaldehyde dismutase / methanol dehydrogenase: mdo (HQ394_08800).
Chloroacetic acid => Glycolate. Chloroacetic acid + H2O <=> Glycolate + Hydrochloric acid (R05287, EC 3.8.1.2, 3.8.1.3). Catalysed by 2-haloacid dehalogenase: HQ394_03000; haloacetate dehalogenase: HQ394_04335.
trans-3-Chloro-2-propene-1-ol => trans-3-Chloroallyl aldehyde. trans-3-Chloro-2-propene-1-ol + NAD+ <=> trans-3-Chloroallyl aldehyde + NADH + H+ (R05233, EC 1.1.1.1). Catalysed by S-(hydroxymethyl)glutathione dehydrogenase / alcohol dehydrogenase: HQ394_15335; alcohol dehydrogenase, propanol-preferring: HQ394_13715.
cis-3-Chloro-2-propene-1-ol => cis-3-Chloroallyl aldehyde. cis-3-Chloro-2-propene-1-ol + NAD+ <=> cis-3-Chloroallyl aldehyde + NADH + H+ (R05234, EC 1.1.1.1). Catalysed by S-(hydroxymethyl)glutathione dehydrogenase / alcohol dehydrogenase: HQ394_15335; alcohol dehydrogenase, propanol-preferring: HQ394_13715.
Acetylene => Ethylene. Acetylene + Reduced ferredoxin + 2 H+ + ATP + H2O <=> Ethylene + Oxidized ferredoxin + ADP + Orthophosphate (R05496, EC 1.18.6.1). Catalysed by nitrogenase molybdenum-iron protein alpha chain: nifD (HQ394_18630); nitrogenase iron protein NifH: nifH (HQ394_18635); nitrogenase molybdenum-iron protein beta chain: nifK (HQ394_18625).
